EMBL GEMs Facklamia ignava CCUG 37419: Pyrimidine metabolism
Organism: Facklamia ignava CCUG 37419
4 reactions and 3 genes.
The model file names no subsystems; reactions are grouped by the subsystem or pathway that their identifiers have in BiGG, VMH, KEGG or MetaCyc, so a group may be only a fragment of its pathway.

reaction | equation | compartment | EC | gene rule | PMID
DCMP deaminase | DCMP + H+ + H2O <-> DUMP + Ammonium | cytosol | 3.5.4.12 | WP_006700680.1 | -
Pyrimidine-nucleoside phosphorylase (cytosine) | Cytosine + Alpha-D-Ribose 1-phosphate -> Cytidine + Phosphate | cytosol | 2.4.2.2 | WP_006701808.1 | -
ITP:cytidine 5'-phosphotransferase | Cytidine + ITP -> CMP + H+ + IDP | cytosol | 2.7.1.48 | WP_006701112.1 | -
Uridine kinase (ITP:Uridine) | ITP + Uridine -> H+ + IDP + UMP | cytosol | 2.7.1.48 | WP_006701112.1 | -

Genes: WP_006700680.1, WP_006701112.1, WP_006701808.1